Aminoacyl-tRNA biosynthesis - Sulfurospirillum diekertiae SL2-1
KEGG pathway suls00970
Organism: Sulfurospirillum diekertiae SL2-1 (Prokaryotes > Bacteria > Campylobacterota > Sulfurospirillum)
Projected from a reference pathway through KEGG orthologs, so not all of it need apply to this organism.
Class: Genetic Information Processing > Translation

## Reactions
- L-Tyrosine => L-Tyrosyl-tRNA(Tyr). ATP + L-Tyrosine + tRNA(Tyr) <=> AMP + Diphosphate + L-Tyrosyl-tRNA(Tyr) (R02918, EC 6.1.1.1). Catalysed by tyrosyl-tRNA synthetase: Sdiek1_0782.
- L-Alanine => L-Alanyl-tRNA. ATP + L-Alanine + tRNA(Ala) <=> AMP + Diphosphate + L-Alanyl-tRNA (R03038, EC 6.1.1.7). Catalysed by alanyl-tRNA synthetase: Sdiek1_2133.
- L-Arginine => L-Arginyl-tRNA(Arg). ATP + L-Arginine + tRNA(Arg) <=> AMP + Diphosphate + L-Arginyl-tRNA(Arg) (R03646, EC 6.1.1.19). Catalysed by arginyl-tRNA synthetase: Sdiek1_0525.
- L-Asparaginyl-tRNA(Asn) => L-Aspartyl-tRNA(Asn). L-Asparaginyl-tRNA(Asn) + L-Glutamate + Orthophosphate + ADP <=> L-Aspartyl-tRNA(Asn) + L-Glutamine + ATP + H2O (R04212, EC 6.3.5.6). Catalysed by aspartyl-tRNA(Asn)/glutamyl-tRNA(Gln) amidotransferase subunit A: Sdiek1_0596; aspartyl-tRNA(Asn)/glutamyl-tRNA(Gln) amidotransferase subunit B: Sdiek1_1446; aspartyl-tRNA(Asn)/glutamyl-tRNA(Gln) amidotransferase subunit C: Sdiek1_0702.
- L-Cysteine => L-Cysteinyl-tRNA(Cys). ATP + L-Cysteine + tRNA(Cys) <=> AMP + Diphosphate + L-Cysteinyl-tRNA(Cys) (R03650, EC 6.1.1.16). Catalysed by cysteinyl-tRNA synthetase: Sdiek1_1521.
- L-Glutamine => Glutaminyl-tRNA. ATP + L-Glutamine + tRNA(Gln) <=> AMP + Diphosphate + Glutaminyl-tRNA (R03652, EC 6.1.1.18). Catalysed by glutaminyl-tRNA synthetase: Sdiek1_0816.
- Glutaminyl-tRNA => L-Glutamyl-tRNA(Gln). Glutaminyl-tRNA + L-Glutamate + Orthophosphate + ADP <=> L-Glutamyl-tRNA(Gln) + L-Glutamine + ATP + H2O (R03905, EC 6.3.5.7). Catalysed by aspartyl-tRNA(Asn)/glutamyl-tRNA(Gln) amidotransferase subunit A: Sdiek1_0596; aspartyl-tRNA(Asn)/glutamyl-tRNA(Gln) amidotransferase subunit B: Sdiek1_1446; aspartyl-tRNA(Asn)/glutamyl-tRNA(Gln) amidotransferase subunit C: Sdiek1_0702.
- Glycine => Glycyl-tRNA(Gly). ATP + Glycine + tRNA(Gly) <=> AMP + Diphosphate + Glycyl-tRNA(Gly) (R03654, EC 6.1.1.14). Catalysed by glycyl-tRNA synthetase alpha chain: Sdiek1_2121; glycyl-tRNA synthetase beta chain: Sdiek1_1964.
- L-Histidine => L-Histidyl-tRNA(His). ATP + L-Histidine + tRNA(His) <=> AMP + Diphosphate + L-Histidyl-tRNA(His) (R03655, EC 6.1.1.21). Catalysed by histidyl-tRNA synthetase: Sdiek1_1710, Sdiek1_2490.
- L-Isoleucine => L-Isoleucyl-tRNA(Ile). ATP + L-Isoleucine + tRNA(Ile) <=> AMP + Diphosphate + L-Isoleucyl-tRNA(Ile) (R03656, EC 6.1.1.5). Catalysed by isoleucyl-tRNA synthetase: Sdiek1_0594.
- L-Leucine => L-Leucyl-tRNA. ATP + L-Leucine + tRNA(Leu) <=> AMP + Diphosphate + L-Leucyl-tRNA (R03657, EC 6.1.1.4). Catalysed by leucyl-tRNA synthetase: Sdiek1_2084.
- L-Lysine => L-Lysyl-tRNA. ATP + L-Lysine + tRNA(Lys) <=> AMP + Diphosphate + L-Lysyl-tRNA (R03658, EC 6.1.1.6). Catalysed by lysyl-tRNA synthetase, class II: Sdiek1_0697.
- L-Methionine => L-Methionyl-tRNA. ATP + L-Methionine + tRNA(Met) <=> AMP + Diphosphate + L-Methionyl-tRNA (R03659, EC 6.1.1.10). Catalysed by methionyl-tRNA synthetase: Sdiek1_0808.
- L-Methionyl-tRNA + 10-Formyltetrahydrofolate <=> Tetrahydrofolate + N-Formylmethionyl-tRNA (R03940, EC 2.1.2.9). Catalysed by methionyl-tRNA formyltransferase: Sdiek1_0620, Sdiek1_2900.
- L-Phenylalanine => L-Phenylalanyl-tRNA(Phe). ATP + L-Phenylalanine + tRNA(Phe) <=> AMP + Diphosphate + L-Phenylalanyl-tRNA(Phe) (R03660, EC 6.1.1.20). Catalysed by phenylalanyl-tRNA synthetase alpha chain: Sdiek1_0730; phenylalanyl-tRNA synthetase beta chain: Sdiek1_0731.
- L-Proline => L-Prolyl-tRNA(Pro). ATP + L-Proline + tRNA(Pro) <=> AMP + Diphosphate + L-Prolyl-tRNA(Pro) (R03661, EC 6.1.1.15). Catalysed by prolyl-tRNA synthetase: Sdiek1_1769.
- L-Serine => L-Seryl-tRNA(Ser). ATP + L-Serine + tRNA(Ser) <=> AMP + Diphosphate + L-Seryl-tRNA(Ser) (R03662, EC 6.1.1.11). Catalysed by seryl-tRNA synthetase: Sdiek1_2279.
- L-Threonine => L-Threonyl-tRNA(Thr). ATP + L-Threonine + tRNA(Thr) <=> AMP + Diphosphate + L-Threonyl-tRNA(Thr) (R03663, EC 6.1.1.3). Catalysed by threonyl-tRNA synthetase: Sdiek1_0112.
- L-Tryptophan => L-Tryptophanyl-tRNA(Trp). ATP + L-Tryptophan + tRNA(Trp) <=> AMP + Diphosphate + L-Tryptophanyl-tRNA(Trp) (R03664, EC 6.1.1.2). Catalysed by tryptophanyl-tRNA synthetase: Sdiek1_2278.
- L-Valine => L-Valyl-tRNA(Val). ATP + L-Valine + tRNA(Val) <=> AMP + Diphosphate + L-Valyl-tRNA(Val) (R03665, EC 6.1.1.9). Catalysed by valyl-tRNA synthetase: Sdiek1_1778.
- L-Aspartate => L-Aspartyl-tRNA(Asp). tRNA(Asp) + L-Aspartate + ATP <=> L-Aspartyl-tRNA(Asp) + Diphosphate + AMP (R05577, EC 6.1.1.12). Catalysed by aspartyl-tRNA synthetase: Sdiek1_0787.
- L-Glutamate => L-Glutamyl-tRNA(Glu). tRNA(Glu) + L-Glutamate + ATP <=> L-Glutamyl-tRNA(Glu) + Diphosphate + AMP (R05578, EC 6.1.1.17). Catalysed by glutamyl-tRNA synthetase: Sdiek1_0815, Sdiek1_2883.
- L-Serine => L-Seryl-tRNA(Sec). ATP + L-Serine + tRNA(Sec) <=> AMP + Diphosphate + L-Seryl-tRNA(Sec) (R08218, EC 6.1.1.11). Catalysed by seryl-tRNA synthetase: Sdiek1_2279.
- L-Seryl-tRNA(Sec) => L-Selenocysteinyl-tRNA(Sec). L-Seryl-tRNA(Sec) + Selenophosphoric acid <=> L-Selenocysteinyl-tRNA(Sec) + Orthophosphate (R08219, EC 2.9.1.1). Catalysed by L-seryl-tRNA(Ser) seleniumtransferase: Sdiek1_2693.

## Other genes on the map
- Sdiek1_2155: tRNA-Ala [K14218]
- Sdiek1_2558: tRNA-Ala [K14218]
- Sdiek1_2961: tRNA-Ala [K14218]
- Sdiek1_2966: tRNA-Ala [K14218]
- Sdiek1_0447: tRNA-Arg [K14219]
- Sdiek1_2148: tRNA-Arg [K14219]
- Sdiek1_2783: tRNA-Arg [K14219]
- Sdiek1_2784: tRNA-Arg [K14219]
- Sdiek1_0372: tRNA-Asn [K14220]
- Sdiek1_0589: tRNA-Asp [K14221]
- Sdiek1_0071: tRNA-Cys [K14222]
- Sdiek1_1244: tRNA-Gln [K14223]
- Sdiek1_1749: tRNA-Gln [K14223]
- Sdiek1_0587: tRNA-Glu [K14224]
- Sdiek1_0591: tRNA-Glu [K14224]
- Sdiek1_0073: tRNA-Gly [K14225]
- Sdiek1_0431: tRNA-Gly [K14225]
- Sdiek1_1499: tRNA-Gly [K14225]
- Sdiek1_1714: tRNA-Gly [K14225]
- Sdiek1_2782: tRNA-His [K14226]
- Sdiek1_2156: tRNA-Ile [K14227]
- Sdiek1_2962: tRNA-Ile [K14227]
- Sdiek1_2967: tRNA-Ile [K14227]
- Sdiek1_0072: tRNA-Leu [K14228]
- Sdiek1_0723: tRNA-Leu [K14228]
- Sdiek1_1648: tRNA-Leu [K14228]
- Sdiek1_2785: tRNA-Leu [K14228]
- Sdiek1_0588: tRNA-Lys [K14229]
- Sdiek1_0592: tRNA-Lys [K14229]
- Sdiek1_2177: tRNA-Lys [K14229]
- Sdiek1_0770: tRNA-Met [K14230]
- Sdiek1_0930: tRNA-Met [K14230]
- Sdiek1_1245: tRNA-Met [K14230]
- Sdiek1_2353: tRNA-Phe [K14231]
- Sdiek1_1659: tRNA-Pro [K14232]
- Sdiek1_2781: tRNA-Pro [K14232]
- Sdiek1_0025: tRNA-Ser [K14233]
- Sdiek1_0070: tRNA-Ser [K14233]
- Sdiek1_2266: tRNA-Ser [K14233]
- Sdiek1_0429: tRNA-Thr [K14234]
- Sdiek1_0432: tRNA-Thr [K14234]
- Sdiek1_2869: tRNA-Thr [K14234]
- Sdiek1_0435: tRNA-Trp [K14235]
- Sdiek1_0430: tRNA-Tyr [K14236]
- Sdiek1_0111: tRNA-Val [K14237]
- Sdiek1_0590: tRNA-Val [K14237]
- Sdiek1_2613: tRNA-Sec [K14238]
